Hexose metabolism in Necator americanus

Class: Carbohydrate metabolism. Proteins placed by automatic annotation (unreviewed entries).

Member: hexokinase (EC 2.7.1.1); glucokinase (EC 2.7.1.2). Genes: NECAME_13387 (W2SY78)
  D-glucose + ATP = D-glucose 6-phosphate + ADP + H(+) [RHEA:17825]
  a D-hexose + ATP = a D-hexose 6-phosphate + ADP + H(+) [RHEA:22740]
Member: hexokinase (EC 2.7.1.1); glucokinase (EC 2.7.1.2). Genes: NECAME_15841 (W2SFU3), NECAME_15840 (W2SI29), NECAME_18423 (W2SUH1), NECAME_13432 (W2SVZ7), NECAME_02758 (W2TBC3), NECAME_09411 (W2TFX1), NECAME_17559 (W2TQ50)
  D-glucose + ATP = D-glucose 6-phosphate + ADP + H(+) [RHEA:17825]
  a D-hexose + ATP = a D-hexose 6-phosphate + ADP + H(+) [RHEA:22740]
  D-fructose + ATP = D-fructose 6-phosphate + ADP + H(+) [RHEA:16125]
Member: hexokinase (EC 2.7.1.1); glucokinase (EC 2.7.1.2). Genes: NECAME_15843 (W2SFP2), NECAME_16861 (W2TVX8)
  D-glucose + ATP = D-glucose 6-phosphate + ADP + H(+) [RHEA:17825]
  a D-hexose + ATP = a D-hexose 6-phosphate + ADP + H(+) [RHEA:22740]
  D-fructose + ATP = D-fructose 6-phosphate + ADP + H(+) [RHEA:16125]
  D-mannose + ATP = D-mannose 6-phosphate + ADP + H(+) [RHEA:11028]
